Coenzyme A biosynthesis in Bifidobacterium pseudolongum PV8-2

Class: Cofactor biosynthesis. Proteins placed by automatic annotation (unreviewed entries).

Sub-pathway: CoA from (R)-pantothenate
Step 1 of 5: pantothenate kinase (EC 2.7.1.33). Genes: coaX (AH67_03155, A0A0A7IA04)
  (R)-pantothenate + ATP = (R)-4'-phosphopantothenate + ADP + H(+) [RHEA:16373]
Step 5 of 5: dephospho-CoA kinase (EC 2.7.1.24). Genes: coaE (AH67_05475, A0A0A7I849)
  3'-dephospho-CoA + ATP = ADP + CoA + H(+) [RHEA:18245]
